# Virion - Human immunodeficiency virus - Labrus mixtus (cuckoo wrasse)
KEGG pathway lmix03260
Organism: Labrus mixtus (cuckoo wrasse) (Eukaryotes > Animals > Fishes > other Teleostei)
Projected from a reference pathway through KEGG orthologs, so not all of it need apply to this organism.
Class: Genetic Information Processing > Information processing in viruses

## Genes
132984264: C-C chemokine receptor type 2-like [K04180]
132978785: C-X-C chemokine receptor type 4-like [K04189]
cxcr4b (132987218): C-X-C chemokine receptor type 4b [K04189]
cd4-1 (132983047): CD4-1 molecule isoform X1 [K06454]
